Organism: Gossypium hirsutum
Source: MapMan bin assignment (PLAZA 5.0)

Genes assigned to this bin (2):
- Gohir.A01G218100
- Gohir.D01G207000

MapMan bin: Photosynthesis > photophosphorylation > photosystem II > assembly > assembly factor (TerC)
Identifier: 1.1.1.3.17
Parent bin: Photosynthesis > photophosphorylation > photosystem II > assembly
